KBase model GCF_000021805.1: Glyoxylate and dicarboxylate metabolism
Organism: Rippkaea orientalis PCC 8801
10 reactions and 9 genes.
The model file names no subsystems; reactions are grouped by the subsystem or pathway that their identifiers have in BiGG, VMH, KEGG or MetaCyc, so a group may be only a fragment of its pathway.

1. (R)-Glycerate:NAD+ oxidoreductase (rxn01280_c0), EC 1.1.1.60
   NAD + Glycerate ⇌ NADH + H+ + Tartronate semialdehyde  (cytosol)
   Genes: PCC8801_RS14865 and PCC8801_RS06375

2. (R)-Glycerate:NADP+ oxidoreductase (rxn01281_c0), EC 1.1.1.60
   NADP + Glycerate ⇌ NADPH + H+ + Tartronate semialdehyde  (cytosol)
   Genes: PCC8801_RS14865 and PCC8801_RS06375

3. hydroxypyruvate aldose-ketose-isomerase (rxn01015_c0), EC 5.3.1.22
   Tartronate semialdehyde → Hydroxypyruvate  (cytosol)

4. 4-hydroxy-2-oxoglutarate glyoxylate-lyase (pyruvate-forming) (rxn00328_c0), EC 4.1.3.16, 4.1.3.42
   4-Hydroxy-2-oxoglutarate ⇌ Pyruvate + Glyoxalate  (cytosol)
   Genes: PCC8801_RS21175

5. 10-Formyltetrahydrofolate amidohydrolase (rxn00691_c0), EC 3.5.1.10
   H2O + 10-Formyltetrahydrofolate → Formate + H+ + Tetrahydrofolate  (cytosol)
   Genes: PCC8801_RS21340

6. Formate:NAD+ oxidoreductase (rxn00371_c0), EC 1.17.1.9, 1.2.1.2
   NAD + Formate → NADH + CO2  (cytosol)
   Genes: PCC8801_RS02660 or PCC8801_RS03720

7. L-Glutamate:ferredoxin oxidoreductase (transaminating) (rxn12822_c0), EC 1.4.7.1
   2 L-Glutamate + 2 Oxidizedferredoxin ⇌ 2-Oxoglutarate + L-Glutamine + 2 H+ + 2 Reducedferredoxin  (cytosol)
   Genes: PCC8801_RS18200

8. 2-Phosphoglycolate phosphohydrolase (rxn00980_c0), EC 3.1.3.18
   H2O + 2-Phosphoglycolate → Phosphate + Glycolate  (cytosol)
   Genes: PCC8801_RS14085

9. Glycolate:oxygen 2-oxidoreductase (rxn00333_c0), EC 1.1.3.15
   O2 + Glycolate → H2O2 + Glyoxalate  (cytosol)
   Genes: PCC8801_RS04030

10. hydroxypyruvate carboxy-lyase (glycolaldehyde-forming) (rxn01014_c0), EC 4.1.1.40
   CO2 + Glycolaldehyde → H+ + Hydroxypyruvate  (cytosol)